4-aminobutanoate degradation in Capsaspora owczarzaki ATCC 30864

Class: Amino-acid degradation. Proteins placed by automatic annotation (unreviewed entries).

Member: succinate-semialdehyde dehydrogenase (NAD(+)) (EC 1.2.1.24); succinate-semialdehyde dehydrogenase [NAD(P)(+)] (EC 1.2.1.16). Genes: CAOG_004450 (A0A0D2UF26)
  succinate semialdehyde + NAD(+) + H2O = succinate + NADH + 2 H(+) [RHEA:13217]
